# Lipid metabolism > glycerolipid metabolism > glycerolipid degradation > phospholipase activities

Organism: Physcomitrium patens
Source: MapMan bin assignment (MapMan store resource 542)

Lipid metabolism > glycerolipid metabolism > glycerolipid degradation > phospholipase activities > phospholipase A1 activities (14):
pp3c12_7930v3.1, pp3c22_270v3.1, pp3c22_300v3.1, pp3c22_301v3.1, pp3c23_13660v3.1, pp3c25_7460v3.1, pp3c2_530v3.1, pp3c3_10160v3.1, pp3c3_10170v3.1, pp3c4_16570v3.1, pp3c4_20200v3.1, pp3c5_21240v3.1, pp3c5_23710v3.1, pp3c9_14130v3.1

Lipid metabolism > glycerolipid metabolism > glycerolipid degradation > phospholipase activities > phospholipase A2 activities (11):
pp3c10_13540v3.1, pp3c5_9670v3.1, pp3c14_24720v3.1, pp3c7_17000v3.1, pp3c9_17190v3.1, pp3c11_8750v3.1, pp3c8_3580v3.1, pp3c2_37630v3.1, pp3c6_20800v3.1, pp3c8_920v3.1, pp3c21_20050v3.1

Lipid metabolism > glycerolipid metabolism > glycerolipid degradation > phospholipase activities > phospholipase C activities (6):
pp3c13_20340v3.1 pp3c1_6200v3.1 pp3c4_10760v3.1 pp3c4_10762v3.1 pp3c5_19880v3.1 pp3c6_8260v3.1

Lipid metabolism > glycerolipid metabolism > glycerolipid degradation > phospholipase activities > phospholipase D activities (7):
- pp3c10_8450v3.1
- pp3c12_3620v3.1
- pp3c13_3440v3.1
- pp3c14_11070v3.1
- pp3c20_14280v3.1
- pp3c23_8920v3.1
- pp3c8_7870v3.1

Identifier: 5.2.10.2
Parent bin: Lipid metabolism > glycerolipid metabolism > glycerolipid degradation
Child terms with annotated genes: Lipid metabolism > glycerolipid metabolism > glycerolipid degradation > phospholipase activities > phospholipase A1 activities (14); Lipid metabolism > glycerolipid metabolism > glycerolipid degradation > phospholipase activities > phospholipase A2 activities (11); Lipid metabolism > glycerolipid metabolism > glycerolipid degradation > phospholipase activities > phospholipase C activities (6); Lipid metabolism > glycerolipid metabolism > glycerolipid degradation > phospholipase activities > phospholipase D activities (7)
